Polyketide sugar unit biosynthesis - Sandaracinobacteroides saxicola
KEGG pathway sand00523
Organism: Sandaracinobacteroides saxicola (Prokaryotes > Bacteria > Alphaproteobacteria > Sandaracinobacteroides)
Projected from a reference pathway through KEGG orthologs, so not all of it need apply to this organism.
Class: Metabolism > Metabolism of terpenoids and polyketides

dTDP-L-Rha biosynthesis, Glc-1P => dTDP-L-Rha (module M00793, complete in this genome)
1. D-Glucose 1-phosphate => dTDP-glucose. dTTP + D-Glucose 1-phosphate <=> Diphosphate + dTDP-glucose (R02328, EC 2.7.7.24). Catalysed by glucose-1-phosphate thymidylyltransferase: rfbA (H3309_11945).
2. dTDP-glucose => dTDP-4-oxo-6-deoxy-D-glucose. dTDP-glucose <=> dTDP-4-oxo-6-deoxy-D-glucose + H2O (R06513, EC 4.2.1.46). Catalysed by dTDP-glucose 4,6-dehydratase: rfbB (H3309_11960).
3. dTDP-4-oxo-6-deoxy-D-glucose <=> dTDP-4-dehydro-beta-L-rhamnose (R06514, EC 5.1.3.13). Catalysed by dTDP-4-dehydrorhamnose 3,5-epimerase: rfbC (H3309_11950).
4. dTDP-4-dehydro-beta-L-rhamnose => dTDP-L-rhamnose. dTDP-L-rhamnose + NADP+ <=> dTDP-4-dehydro-beta-L-rhamnose + NADPH + H+ (R02777, EC 1.1.1.133). Catalysed by dTDP-4-dehydrorhamnose reductase: rfbD (H3309_11955).

Compounds on the reference map, across all species
D-Glucose 1-phosphate; dTDP-4-dehydro-beta-L-rhamnose; dTDP-glucose; dTDP-6-deoxy-beta-L-talose; dTDP-L-rhamnose; dTDP-4-amino-4,6-dideoxy-D-glucose; dTDP-D-glucuronate; dTDP-3,4-dioxo-2,6-dideoxy-D-glucose; dTDP-D-fucose; dTDP-4-dimethylamino-4,6-dideoxy-5-C-methyl-D-allose; dTDP-4-oxo-5-C-methyl-L-rhamnose; dTDP-4-amino-4,6-dideoxy-5-C-methyl-D-allose; dTDP-4-oxo-6-deoxy-D-glucose; dTDP-3-oxo-6-deoxy-D-glucose; dTDP-3-oxo-4,6-dideoxy-D-glucose; dTDP-3-amino-3,4,6-trideoxy-D-glucose; dTDP-D-desosamine; dTDP-6-deoxy-D-allose; dTDP-3-methyl-4-oxo-2,6-dideoxy-L-allose; dTDP-L-mycarose; Maltol; dTDP-L-megosamine; dTDP-L-olivose; dTDP-L-oleandrose; dTDP-4-oxo-2,6-dideoxy-D-glucose; dTDP-3-amino-3,6-dideoxy-D-glucose; dTDP-4-oxo-6-deoxy-D-allose; dTDP-4-oxo-2,6-dideoxy-L-mannose; dTDP-4-oxo-2,6-dideoxy-D-allose; dTDP-D-mycaminose; dTDP-3-amino-2,3,6-trideoxy-4-keto-D-glucose; dTDP-5-dimethyl-L-lyxose; dTDP-3-oxo-2,6-dideoxy-D-glucose; dTDP-2,6-dideoxy-D-kanosamine; dTDP-D-angolosamine; dTDP-4-oxo-2,3,6-trideoxy-D-glucose; dTDP-4-amino-2,3,4,6-tetradeoxy-D-glucose; dTDP-D-forosamine; dTDP-3-methyl-4-oxo-2,6-dideoxy-D-glucose; dTDP-3-amino-3,6-dideoxy-alpha-D-galactopyranose; dTDP-3-dimethylamino-3,6-dideoxy-alpha-D-galactopyranose; dTDP-3-dehydro-6-deoxy-alpha-D-galactopyranose; dTDP-3-acetamido-3,6-dideoxy-alpha-D-galactopyranose; dTDP-alpha-D-fucofuranose; dTDP-3-O-methyl-4-oxo-2,6-dideoxy-L-mannose; dTDP-3-N,N-dimethylamino-2,3,6-trideoxy-4-keto-D-glucose; dTDP-3-N,N-dimethylamino-4-oxo-2,3,6-trideoxy-L-allose; dTDP-4-hydroxyamino-4,6-dideoxy-alpha-D-glucose; dTDP-4-deoxy-4-thio-alpha-D-digitoxose; dTDP-3-O-methyl-beta-L-rhamnose; dTDP-4-oxo-alpha-D-xylose; dTDP-4-oxo-2-deoxy-alpha-D-pentos-2-ene; dTDP-4-oxo-2-deoxy-beta-L-xylose; dTDP-4-amino-2,4-dideoxy-beta-L-xylose; dTDP-4-methylamino-2,4-dideoxy-beta-L-xylose; dTDP-4-ethylamino-3-O-methyl-2,4-dideoxy-L-threo-pentopyranose; dTDP-3-methyl-4-oxo-alpha-D-ribopyranose; dTDP-madurosamine

Modules complete in this genome
* dTDP-L-Rha biosynthesis, Glc-1P => dTDP-L-Rha (M00793)

Related pathways
* Novobiocin biosynthesis; Amino sugar and nucleotide sugar metabolism; Streptomycin biosynthesis
